UDP-N-acetyl-alpha-D-glucosamine biosynthesis in Clostridium argentinense CDC 2741

Class: Nucleotide-sugar biosynthesis. Proteins placed by automatic annotation (unreviewed entries).

Sub-pathway: UDP-N-acetyl-alpha-D-glucosamine from N-acetyl-alpha-D-glucosamine 1-phosphate
Step 1 of 1: UDP-N-acetylglucosamine diphosphorylase (EC 2.7.7.23); glucosamine-1-phosphate N-acetyltransferase (EC 2.3.1.157). Genes: glmU (U732_2164, A0A0C1UEG3)
  N-acetyl-alpha-D-glucosamine 1-phosphate + UTP + H(+) = UDP-N-acetyl-alpha-D-glucosamine + diphosphate [RHEA:13509]
  alpha-D-glucosamine 1-phosphate + acetyl-CoA = N-acetyl-alpha-D-glucosamine 1-phosphate + CoA + H(+) [RHEA:13725]
